Propanoate metabolism - Polaribacter litorisediminis
KEGG pathway plit00640
Organism: Polaribacter litorisediminis (Prokaryotes > Bacteria > Bacteroidota > Polaribacter)
Projected from a reference pathway through KEGG orthologs, so not all of it need apply to this organism.
Class: Metabolism > Carbohydrate metabolism

## Propanoyl-CoA metabolism, propanoyl-CoA => succinyl-CoA (module M00741, partly present)
Step 1: Propanoyl-CoA => (S)-Methylmalonyl-CoA. ATP + Propanoyl-CoA + HCO3- <=> ADP + Orthophosphate + (S)-Methylmalonyl-CoA (R01859, EC 6.4.1.3). Catalysed by propionyl-CoA carboxylase beta subunit: K8354_04040.
Step 2: (S)-Methylmalonyl-CoA <=> (R)-Methylmalonyl-CoA. (R)-Methylmalonyl-CoA <=> (S)-Methylmalonyl-CoA (R02765, EC 5.1.99.1). Catalysed by methylmalonyl-CoA/ethylmalonyl-CoA epimerase: mce (K8354_14940).
Step 3: (R)-Methylmalonyl-CoA <=> Succinyl-CoA (R00833, EC 5.4.99.2). Catalysed by methylmalonyl-CoA mutase: K8354_09420, scpA (K8354_09425).

## Further reactions
(Z)-But-2-ene-1,2,3-tricarboxylate <=> (2S,3R)-3-Hydroxybutane-1,2,3-tricarboxylate. (2S,3R)-3-Hydroxybutane-1,2,3-tricarboxylate <=> (Z)-But-2-ene-1,2,3-tricarboxylate + H2O (R04425, EC 4.2.1.99). Catalysed by aconitate hydratase A / 2-methylisocitrate dehydratase: K8354_06525.
(2S,3R)-3-Hydroxybutane-1,2,3-tricarboxylate <=> Succinate. (2S,3R)-3-Hydroxybutane-1,2,3-tricarboxylate <=> Pyruvate + Succinate (R00409, EC 4.1.3.30). Catalysed by isocitrate/methylisocitrate lyase: K8354_07630.
Propanoyl-CoA <=> Propionyladenylate. Propionyladenylate + CoA <=> AMP + Propanoyl-CoA (R00926, EC 6.2.1.1, 6.2.1.17). Catalysed by acetyl-CoA synthetase: acs (K8354_04025); propionyl-CoA synthetase: K8354_04020.
Propionyladenylate <=> Propanoate. ATP + Propanoate <=> Diphosphate + Propionyladenylate (R01354, EC 6.2.1.1, 6.2.1.17). Catalysed by acetyl-CoA synthetase: acs; propionyl-CoA synthetase: K8354_04020.
Propanoyl phosphate <=> Propanoyl-CoA. Propanoyl-CoA + Orthophosphate <=> Propanoyl phosphate + CoA (R00921, EC 2.3.1.8). Catalysed by phosphate acetyltransferase: pta (K8354_07655).
2-Oxobutanoate <=> Propanoyl-CoA. 2-Oxobutanoate + CoA <=> Propanoyl-CoA + Formate (R06987, EC 2.3.1.54). Catalysed by formate C-acetyltransferase: pflB (K8354_14260).
Thiamin diphosphate + 2-Oxobutanoate => 2-(alpha-Hydroxypropyl)thiamine diphosphate. 2-Oxobutanoate + Thiamin diphosphate <=> 2-(alpha-Hydroxypropyl)thiamine diphosphate + CO2 (R10996, EC 1.2.4.4). Catalysed by 2-oxoisovalerate dehydrogenase E1 component: K8354_05910.
2-(alpha-Hydroxypropyl)thiamine diphosphate + Enzyme N6-(lipoyl)lysine <=> Enzyme N6-(S-propyldihydrolipoyl)lysine + Thiamin diphosphate (R10997, EC 1.2.4.4). Catalysed by 2-oxoisovalerate dehydrogenase E1 component: K8354_05910.
Enzyme N6-(dihydrolipoyl)lysine => Enzyme N6-(lipoyl)lysine. Enzyme N6-(dihydrolipoyl)lysine + NAD+ <=> Enzyme N6-(lipoyl)lysine + NADH + H+ (R07618, EC 1.8.1.4). Catalysed by dihydrolipoyl dehydrogenase: lpdA (K8354_10355), lpdA (K8354_13760).
Propanoate <=> Propanoyl phosphate. ATP + Propanoate <=> ADP + Propanoyl phosphate (R01353, EC 2.7.2.1). Catalysed by acetate kinase: K8354_07660.
Propenoyl-CoA => Propanoyl-CoA. Propanoyl-CoA + NADP+ <=> Propenoyl-CoA + NADPH + H+ (R00919, EC 1.3.1.-). Catalysed by acrylyl-CoA reductase (NADPH): K8354_01640.
Acetyl-CoA => Malonyl-CoA. ATP + Acetyl-CoA + HCO3- <=> ADP + Orthophosphate + Malonyl-CoA (R00742, EC 6.4.1.2). Catalysed by acetyl-CoA carboxylase, biotin carboxylase subunit: accC (K8354_17915); acetyl-CoA carboxylase carboxyl transferase subunit alpha: K8354_07825; acetyl-CoA carboxylase carboxyl transferase subunit beta: accD (K8354_12675); acetyl-CoA carboxylase biotin carboxyl carrier protein: accB (K8354_17910).
Succinate <=> Succinyl-CoA. ATP + Succinate + CoA <=> ADP + Orthophosphate + Succinyl-CoA (R00405, EC 6.2.1.5). Catalysed by succinyl-CoA synthetase alpha subunit: sucD (K8354_07340); succinyl-CoA synthetase beta subunit: sucC (K8354_07280).
Methylglyoxal => Hydroxyacetone. Methylglyoxal + NADPH + H+ <=> Hydroxyacetone + NADP+ (R02528, EC 1.1.1.-). Catalysed by NADP-dependent alcohol dehydrogenase: K8354_04245.
